One subsystem of Zymoseptoria_brevis_gca_000966595.ASM96659v1-M-810.5470989025537 (icakin/zt-temperature-prothioconazole), a genome-scale metabolic model of Zymoseptoria brevis: 51 reactions and 18 genes.
The model file names no subsystems; reactions are grouped by the subsystem or pathway that their identifiers have in BiGG, VMH, KEGG or MetaCyc, so a group may be only a fragment of its pathway.

- 5-O-phosphonato-alpha-D-ribofuranosyl diphosphate(5-) + uracil => diphosphate(3-) + UMP(2-) in the cytosol. UMP:diphosphate phospho-D-ribosyltransferase (2.4.2.9), encoded by KJX99159.
- orotate + 5-O-phosphonato-alpha-D-ribofuranosyl diphosphate(5-) <=> orotidine 5'-phosphate(3-) + diphosphate(3-) in the cytosol. Orotidine-5'-phosphate:diphosphate phospho-D-ribosyl-transferase (2.4.2.10), encoded by KJX95785.
- H+ + orotidine 5'-phosphate(3-) => CO2 + UMP(2-) in the cytosol. orotidine-5'-phosphate carboxy-lyase (UMP-forming) (4.1.1.23), encoded by KJX95785.
- dUTP(4-) + uridine <=> dUDP(3-) + H+ + UMP(2-) in the cytosol. dUTP:uridine 5'-phosphotransferase (2.7.1.48), encoded by KJY02518.
- ATP(4-) + dUMP(2-) <=> ADP(3-) + dUDP(3-) in the cytosol. ATP:dUMP phosphotransferase (2.7.4.4|2.7.4.9), encoded by KJY02121.
- ATP(4-) + UDP(3-) <=> ADP(3-) + UTP(4-) in the cytosol. ATP:UDP phosphotransferase (2.7.4.6), encoded by KJX95170.
- ATP(4-) + CDP(3-) <=> ADP(3-) + CTP(4-) in the cytosol. ATP:CDP phosphotransferase (2.7.4.6), encoded by KJX95170.
- ATP(4-) + dTDP(3-) <=> ADP(3-) + dTTP(4-) in the cytosol. ATP:dTDP phosphotransferase (2.7.4.6), encoded by KJX95170.
- ATP(4-) + dUDP(3-) <=> ADP(3-) + dUTP(4-) in the cytosol. ATP:dUDP phosphotransferase (2.7.4.6), encoded by KJX95170.
- ATP(4-) + dCDP(3-) <=> ADP(3-) + dCTP(4-) in the cytosol. ATP:dCDP phosphotransferase (2.7.4.6), encoded by KJX95170.
- ATP(4-) + dTMP(2-) <=> ADP(3-) + dTDP(3-) in the cytosol. ATP:dTMP phosphotransferase (2.7.4.9|2.7.4.12), encoded by KJY02121.
- dTDP(3-) + H2O => dTMP(2-) + H+ + phosphate in the cytosol. dTDP phosphohydrolase (3.6.1.5), encoded by KJX97824.
- dCTP(4-) + uridine => dCDP(3-) + H+ + UMP(2-) in the cytosol. dCTP:uridine 5'-phosphotransferase (2.7.1.48), encoded by KJY02518.
- ATP(4-) + UMP(2-) => ADP(3-) + UDP(3-) in the cytosol. UMP/CMP kinase (2.7.4.14|2.7.4.4), encoded by KJX95815.
- reduced thioredoxin + UDP(3-) => dUDP(3-) + H2O + oxidized thioredoxin in the cytosol. 2'-Deoxyuridine 5'-diphosphate:oxidized-thioredoxin 2'-oxidoreductase (1.17.4.1), encoded by KJX99928.
- NADPH(4-) + oxidized thioredoxin + H+ => NADP(3-) + reduced thioredoxin in the cytosol. NADPH:oxidized-thioredoxin oxidoreductase (1.8.1.9), encoded by KJY00192.
- CDP(3-) + reduced thioredoxin => dCDP(3-) + H2O + oxidized thioredoxin in the cytosol. 2'-Deoxycytidine diphosphate:oxidized-thioredoxin 2'-oxidoreductase (1.17.4.1), encoded by KJX99928.
- H2O + UDP(3-) => H+ + phosphate + UMP(2-) in the cytosol. UDP phosphohydrolase (3.6.1.5|3.6.1.6), encoded by KJX97824.
- cytidine + dCTP(4-) => CMP(2-) + dCDP(3-) + H+ in the cytosol. dCTP:cytidine 5'-phosphotransferase (2.7.1.48), encoded by KJY02518.
- ATP(4-) + CMP(2-) => ADP(3-) + CDP(3-) in the cytosol. ATP:CMP phosphotransferase (2.7.4.14|2.7.4.25), encoded by KJX95815.
- CDP(3-) + H2O => CMP(2-) + H+ + phosphate in the cytosol. CDP phosphohydrolase (3.6.1.5), encoded by KJX97824.
- CMP(2-) + H2O => cytidine + phosphate in the cytosol. cytidine-5'-monophosphate phosphohydrolase (3.1.3.5|3.1.3.91), encoded by KJX94697.
- ATP(4-) + cytidine => ADP(3-) + CMP(2-) + H+ in the cytosol. ATP:cytidine 5'-phosphotransferase (2.7.1.48), encoded by KJY02518.
- cytidine + GTP(4-) => CMP(2-) + GDP(3-) + H+ in the cytosol. GTP:cytidine 5'-phosphotransferase (2.7.1.48), encoded by KJY02518.
- cytidine + dATP(4-) => CMP(2-) + dADP(3-) + H+ in the cytosol. dATP:cytidine 5'-phosphotransferase (2.7.1.48), encoded by KJY02518.
- cytidine + ITP(4-) => CMP(2-) + H+ + IDP(3-) in the cytosol. ITP:cytidine 5'-phosphotransferase (2.7.1.48), encoded by KJY02518.
- cytidine + UTP(4-) => CMP(2-) + H+ + UDP(3-) in the cytosol. UTP:cytidine 5'-phosphotransferase (2.7.1.48), encoded by KJY02518.
- cytidine + dUTP(4-) => CMP(2-) + dUDP(3-) + H+ in the cytosol. dUTP:cytidine 5'-phosphotransferase (2.7.1.48), encoded by KJY02518.
- cytidine + dGTP(4-) => CMP(2-) + dGDP(3-) + H+ in the cytosol. dGTP:cytidine 5'-phosphotransferase (2.7.1.48), encoded by KJY02518.
- cytidine + dTTP(4-) => CMP(2-) + dTDP(3-) + H+ in the cytosol. dTTP:cytidine 5'-phosphotransferase (2.7.1.48), encoded by KJY02518.
- cytidine + H2O + H+ => ammonium + uridine in the cytosol. Cytidine aminohydrolase (3.5.4.5), encoded by KJX95260.
- dGTP(4-) + uridine => dGDP(3-) + H+ + UMP(2-) in the cytosol. dGTP:uridine 5'-phosphotransferase (2.7.1.48), encoded by KJY02518.
- uridine + UTP(4-) => H+ + UDP(3-) + UMP(2-) in the cytosol. UTP:uridine 5'-phosphotransferase (2.7.1.48), encoded by KJY02518.
- dTTP(4-) + uridine => dTDP(3-) + H+ + UMP(2-) in the cytosol. dTTP:uridine 5'-phosphotransferase (2.7.1.48), encoded by KJY02518.
- ITP(4-) + uridine => H+ + IDP(3-) + UMP(2-) in the cytosol. ITP:uridine 5'-phosphotransferase (2.7.1.48), encoded by KJY02518.
- dATP(4-) + uridine => dADP(3-) + H+ + UMP(2-) in the cytosol. dATP:uridine 5'-phosphotransferase (2.7.1.48), encoded by KJY02518.
- ATP(4-) + uridine => ADP(3-) + H+ + UMP(2-) in the cytosol. ATP:uridine 5'-phosphotransferase (2.7.1.48), encoded by KJY02518.
- GTP(4-) + uridine => GDP(3-) + H+ + UMP(2-) in the cytosol. GTP:uridine 5'-phosphotransferase (2.7.1.48), encoded by KJY02518.
- dUTP(4-) + H2O => dUMP(2-) + H+ + diphosphate(3-) in the cytosol. dUTP nucleotidohydrolase (3.6.1.9|3.6.1.19|3.6.1.23), encoded by KJX92076.
- dUMP(2-) + (6R)-5,10-methylenetetrahydrofolate(2-) => dihydrofolate(2-) + dTMP(2-) in the cytosol. 5.10-Methylenetetrahydrofolate:dUMP C-methyltransferase (2.1.1.45), encoded by KJX93860.
- dTTP(4-) + H2O => dTDP(3-) + H+ + phosphate in the cytosol. dTTP nucleotidohydrolase (3.6.1.5), encoded by KJX97824.
- CTP(4-) + H2O => CDP(3-) + H+ + phosphate in the cytosol. CDP phosphohydrolase (3.6.1.5), encoded by KJX97824.
- H2O + UTP(4-) => H+ + phosphate + UDP(3-) in the cytosol. UTP phosphohydrolase (3.6.1.5|3.6.1.39), encoded by KJX97824.
- ATP(4-) + L-glutamine zwitterion + H2O + UTP(4-) => ADP(3-) + CTP(4-) + L-glutamate + 2 H+ + phosphate in the cytosol. UTP:L-glutamine amido-ligase (ADP-forming) (6.3.4.2), encoded by KJX96718.
- ATP(4-) + UDP(3-) <=> ADP(3-) + UTP(4-) in the mitochondrion. ATP:UDP phosphotransferase (2.7.4.6), encoded by KJX95170.
- aldehydo-D-ribose 5-phosphate(2-) + uracil => H2O + pseudouridine 5'-phosphate(2-) in the cytosol. uracil hydro-lyase (adding D-ribose 5-phosphate pseudouridine-5'-phosphate-forming) (4.2.1.70) (EC 5.4.99.-, 5.4.99.25, 5.4.99.44, 5.4.99.45), encoded by KJX94955.
- 2 ATP(4-) + L-glutamine zwitterion + H2O + hydrogencarbonate => 2 ADP(3-) + carbamoyl phosphate(2-) + L-glutamate + 2 H+ + phosphate in the cytosol. HCO3-:L-glutamine amido-ligase (ADP-forming. carbamate-phosphorylating) (6.3.5.5), encoded by KJY01315.
- L-aspartate + carbamoyl phosphate(2-) => N-carbamoyl-L-aspartate(2-) + H+ + phosphate in the cytosol. carbamoyl-phosphate:L-aspartate carbamoyltransferase (2.1.3.2), encoded by KJY01315.
- N-carbamoyl-L-aspartate(2-) + H+ <=> (S)-dihydroorotate + H2O in the cytosol. (S)-dihydroorotate amidohydrolase (3.5.2.3), encoded by KJY01747.
- (S)-dihydroorotate [cytosol] + ubiquinone-6 [mitochondrion] => orotate [cytosol] + ubiquinol-6 [mitochondrion]. (S)-dihydroorotate:quinone oxidoreductase (1.3.5.2), encoded by KJY01016.
- (S)-dihydroorotate + fumarate(2-) => orotate + succinate(2-) in the cytosol. (S)-dihydroorotate:quinone oxidoreductase (1.3.98.1), encoded by KJY01016.

Subsystem: Pyrimidine metabolism